Glycine, serine and threonine metabolism - Halomonas sp. R57-5
KEGG pathway ham00260
Organism: Halomonas sp. R57-5 (Prokaryotes > Bacteria > other Gammaproteobacteria > Halomonas)
Genes are placed on KEGG's reference pathway by orthology. The organism may not use every step.
Class: Metabolism > Amino acid metabolism

Betaine degradation, bacteria, betaine => pyruvate (module M00975, complete in this genome):
(1) Betaine => N,N-Dimethylglycine. Betaine + NADH + H+ + Oxygen <=> N,N-Dimethylglycine + NAD+ + Formaldehyde + H2O (R13016, EC 1.14.13.251). Catalysed by glycine betaine monooxygenase A: HALO0505; glycine betaine monooxygenase B: HALO0506.
(2) N,N-Dimethylglycine => Sarcosine. N,N-Dimethylglycine + 2 Oxidized ferredoxin + H2O <=> Sarcosine + Formaldehyde + 2 Reduced ferredoxin + 2 H+ (R13028, EC 1.5.7.3). Catalysed by N,N-dimethylglycine/sarcosine dehydrogenase: HALO0494; N,N-dimethylglycine/sarcosine dehydrogenase ferredoxin subunit: HALO0495; N,N-dimethylglycine/sarcosine catabolism electron transfer flavoprotein subunit alpha: HALO0496; N,N-dimethylglycine/sarcosine catabolism electron transfer flavoprotein subunit beta: HALO0497.
(3) Sarcosine => Glycine. Sarcosine + H2O + Oxygen <=> Glycine + Formaldehyde + Hydrogen peroxide (R00610, EC 1.5.3.1). Catalysed by sarcosine oxidase, subunit alpha: HALO0510; sarcosine oxidase, subunit beta: HALO0508; sarcosine oxidase, subunit delta: HALO0509; sarcosine oxidase, subunit gamma: HALO0511. Alternatively: Sarcosine + Tetrahydrofolate + Oxygen <=> Glycine + 5,10-Methylenetetrahydrofolate + Hydrogen peroxide (R12967, EC 1.5.3.24). Catalysed by sarcosine oxidase, subunit alpha: HALO0510; sarcosine oxidase, subunit beta: HALO0508; sarcosine oxidase, subunit delta: HALO0509; sarcosine oxidase, subunit gamma: HALO0511. Alternatively: Sarcosine + 2 Oxidized ferredoxin + H2O <=> Glycine + Formaldehyde + 2 Reduced ferredoxin + 2 H+ (R13029, EC 1.5.7.3). Catalysed by N,N-dimethylglycine/sarcosine dehydrogenase: HALO0494; N,N-dimethylglycine/sarcosine dehydrogenase ferredoxin subunit: HALO0495; N,N-dimethylglycine/sarcosine catabolism electron transfer flavoprotein subunit alpha: HALO0496; N,N-dimethylglycine/sarcosine catabolism electron transfer flavoprotein subunit beta: HALO0497.
(4) Glycine <=> L-Serine. 5,10-Methylenetetrahydrofolate + Glycine + H2O <=> Tetrahydrofolate + L-Serine (R00945, EC 2.1.2.1). Catalysed by glycine hydroxymethyltransferase: HALO0507, HALO3296.
(5) L-Serine => Pyruvate. L-Serine <=> Pyruvate + Ammonia (R00220, EC 4.3.1.17, 4.3.1.19). Catalysed by L-serine dehydratase: HALO1297, HALO0513; threonine dehydratase: HALO4506.

Threonine biosynthesis, aspartate => homoserine => threonine (module M00018, complete in this genome):
(1) L-Aspartate => 4-Phospho-L-aspartate. ATP + L-Aspartate <=> ADP + 4-Phospho-L-aspartate (R00480, EC 2.7.2.4). Catalysed by aspartate kinase: HALO3833.
(2) 4-Phospho-L-aspartate => L-Aspartate 4-semialdehyde. L-Aspartate 4-semialdehyde + Orthophosphate + NADP+ <=> 4-Phospho-L-aspartate + NADPH + H+ (R02291, EC 1.2.1.11). Catalysed by aspartate-semialdehyde dehydrogenase: HALO2198.
(3) L-Aspartate 4-semialdehyde <=> L-Homoserine. L-Homoserine + NAD+ <=> L-Aspartate 4-semialdehyde + NADH + H+ (R01773, EC 1.1.1.3). Catalysed by homoserine dehydrogenase: HALO4113. Alternatively: L-Homoserine + NADP+ <=> L-Aspartate 4-semialdehyde + NADPH + H+ (R01775, EC 1.1.1.3). Catalysed by homoserine dehydrogenase: HALO4113.
(4) L-Homoserine => O-Phospho-L-homoserine. ATP + L-Homoserine <=> ADP + O-Phospho-L-homoserine (R01771, EC 2.7.1.39). Catalysed by homoserine kinase type II: HALO0983.
(5) O-Phospho-L-homoserine => L-Threonine. O-Phospho-L-homoserine + H2O <=> L-Threonine + Orthophosphate (R01466, EC 4.2.3.1). Catalysed by threonine synthase: HALO4112.

Ectoine biosynthesis, aspartate => ectoine (module M00033, complete in this genome):
(1) L-Aspartate => 4-Phospho-L-aspartate. Reaction R00480 (HALO3833), as in step 1 of module M00018.
(2) 4-Phospho-L-aspartate => L-Aspartate 4-semialdehyde. Reaction R02291 (HALO2198), as in step 2 of module M00018.
(3) L-Aspartate 4-semialdehyde => L-2,4-Diaminobutanoate. L-Glutamate + L-Aspartate 4-semialdehyde <=> 2-Oxoglutarate + L-2,4-Diaminobutanoate (R06977, EC 2.6.1.76). Catalysed by diaminobutyrate-2-oxoglutarate transaminase: HALO2491; L-2,4-diaminobutyrate transaminase: HALO1233.
(4) L-2,4-Diaminobutanoate => N(gamma)-Acetyldiaminobutyrate. L-2,4-Diaminobutanoate + Acetyl-CoA <=> N(gamma)-Acetyldiaminobutyrate + CoA (R06978, EC 2.3.1.178). Catalysed by L-2,4-diaminobutyric acid acetyltransferase: HALO2492.
(5) N(gamma)-Acetyldiaminobutyrate => Ectoine. N(gamma)-Acetyldiaminobutyrate <=> H2O + Ectoine (R06979, EC 4.2.1.108). Catalysed by L-ectoine synthase: HALO2490.

Ectoine degradation, ectoine => aspartate (module M00919, complete in this genome):
(1) Ectoine => N(alpha)-Acetyl-L-2,4-diaminobutyrate. Ectoine + H2O <=> N(alpha)-Acetyl-L-2,4-diaminobutyrate (R09800, EC 3.5.4.44). Catalysed by ectoine hydrolase: HALO1223.
(2) N(alpha)-Acetyl-L-2,4-diaminobutyrate => L-2,4-Diaminobutanoate. N(alpha)-Acetyl-L-2,4-diaminobutyrate + H2O <=> L-2,4-Diaminobutanoate + Acetate (R09801, EC 3.5.1.125). Catalysed by N2-acetyl-L-2,4-diaminobutanoate deacetylase: HALO1224.
(3) L-2,4-Diaminobutanoate => L-Aspartate 4-semialdehyde. Reaction R06977 (HALO2491, HALO1233), as in step 3 of module M00033.
(4) L-Aspartate 4-semialdehyde => L-Aspartate. L-Aspartate 4-semialdehyde + NAD+ + H2O <=> L-Aspartate + NADH + H+ (R09805, EC 1.2.1.-). Catalysed by aspartate-semialdehyde dehydrogenase: HALO1232.

Serine biosynthesis, glycerate-3P => serine (module M00020, complete in this genome):
(1) 3-Phospho-D-glycerate <=> 3-Phosphonooxypyruvate. 3-Phospho-D-glycerate + NAD+ <=> 3-Phosphonooxypyruvate + NADH + H+ (R01513, EC 1.1.1.95). Catalysed by D-3-phosphoglycerate dehydrogenase / 2-oxoglutarate reductase: HALO0257, HALO1506, HALO1613.
(2) 3-Phosphonooxypyruvate <=> O-Phospho-L-serine. O-Phospho-L-serine + 2-Oxoglutarate <=> 3-Phosphonooxypyruvate + L-Glutamate (R04173, EC 2.6.1.52). Catalysed by phosphoserine aminotransferase: HALO2600.
(3) O-Phospho-L-serine => L-Serine. O-Phospho-L-serine + H2O <=> L-Serine + Orthophosphate (R00582, EC 3.1.3.3). Catalysed by phosphoserine phosphatase: HALO3037.

Betaine biosynthesis, choline => betaine (module M00555, complete in this genome):
(1) Choline => Betaine aldehyde. Choline + Acceptor <=> Betaine aldehyde + Reduced acceptor (R01025, EC 1.1.99.1). Catalysed by choline dehydrogenase: HALO2729.
(2) Betaine aldehyde => Betaine. Betaine aldehyde + NAD+ + H2O <=> Betaine + NADH + 2 H+ (R02565, EC 1.2.1.8). Catalysed by betaine-aldehyde dehydrogenase: HALO0822, HALO2728. Alternatively: Betaine aldehyde + NADP+ + H2O <=> Betaine + NADPH + 2 H+ (R02566, EC 1.2.1.8). Catalysed by betaine-aldehyde dehydrogenase: HALO0822, HALO2728.

Glycine cleavage system (module M00621, complete in this genome):
(1) Glycine + Lipoylprotein <=> [Protein]-S8-aminomethyldihydrolipoyllysine + CO2 (R03425, EC 1.4.4.2). Catalysed by glycine cleavage system P protein (glycine dehydrogenase): HALO2554.
(2) [Protein]-S8-aminomethyldihydrolipoyllysine + Tetrahydrofolate <=> Dihydrolipoylprotein + 5,10-Methylenetetrahydrofolate + Ammonia (R04125, EC 2.1.2.10). Catalysed by glycine cleavage system T protein (aminomethyltransferase): HALO2551.
(3) Dihydrolipoylprotein => Lipoylprotein. Dihydrolipoylprotein + NAD+ <=> Lipoylprotein + NADH + H+ (R03815, EC 1.8.1.4). Catalysed by dihydrolipoyl dehydrogenase: HALO3396, HALO0584.
(4) From the substrate of step 2: Glycine + Tetrahydrofolate => Ammonia + 5,10-Methylenetetrahydrofolate. Glycine + Tetrahydrofolate + NAD+ <=> 5,10-Methylenetetrahydrofolate + Ammonia + CO2 + NADH + H+ (R01221, EC 1.4.1.27). Catalysed by glycine cleavage system P protein (glycine dehydrogenase): HALO2554; dihydrolipoyl dehydrogenase: HALO3396, HALO0584; glycine cleavage system T protein (aminomethyltransferase): HALO2551; glycine cleavage system H protein: HALO2553.

Further reactions:
  Ectoine => 5-Hydroxyectoine. Ectoine + 2-Oxoglutarate + Oxygen <=> 5-Hydroxyectoine + Succinate + CO2 (R08050, EC 1.14.11.55). Catalysed by ectoine hydroxylase: HALO0980, HALO0171.
  5-Hydroxyectoine <=> (2S,3S)-2-Acetamido-3-hydroxy-4-aminobutyrate. 5-Hydroxyectoine + H2O <=> (2S,3S)-2-Acetamido-3-hydroxy-4-aminobutyrate (R13638, EC 3.5.4.44). Catalysed by ectoine hydrolase: HALO1223.
  (2S,3S)-2-Acetamido-3-hydroxy-4-aminobutyrate => 4-Amino-L-allothreonine. (2S,3S)-2-Acetamido-3-hydroxy-4-aminobutyrate + H2O <=> 4-Amino-L-allothreonine + Acetate (R13639, EC 3.5.1.125). Catalysed by N2-acetyl-L-2,4-diaminobutanoate deacetylase: HALO1224.
  L-Threonine <=> Glycine. L-Threonine <=> Glycine + Acetaldehyde (R00751, EC 4.1.2.48). Catalysed by threonine aldolase: HALO1698, HALO3653.
  Glycine <=> Glyoxylate. Glycine + 2-Oxoglutarate <=> Glyoxylate + L-Glutamate (R00372, EC 2.6.1.44). Catalysed by alanine-glyoxylate transaminase / serine-glyoxylate transaminase / serine-pyruvate transaminase: HALO1118.
  Glycine <=> L-Allothreonine. L-Allothreonine <=> Glycine + Acetaldehyde (R06171, EC 4.1.2.48). Catalysed by threonine aldolase: HALO1698, HALO3653.
  L-Threonine => 2-Oxobutanoate. L-Threonine <=> 2-Oxobutanoate + Ammonia (R00996, EC 4.3.1.19). Catalysed by threonine dehydratase: HALO4506.
  L-Serine <=> Hydroxypyruvate. L-Serine + Pyruvate <=> Hydroxypyruvate + L-Alanine (R00585, EC 2.6.1.51). Catalysed by alanine-glyoxylate transaminase / serine-glyoxylate transaminase / serine-pyruvate transaminase: HALO1118.
  L-Serine <=> Glycine. L-Serine + Glyoxylate <=> Hydroxypyruvate + Glycine (R00588, EC 2.6.1.45). Catalysed by alanine-glyoxylate transaminase / serine-glyoxylate transaminase / serine-pyruvate transaminase: HALO1118.
  L-Serine <=> D-Serine (R00589, EC 5.1.1.10). Catalysed by amino-acid racemase: HALO3458.
  D-Serine <=> Pyruvate. D-Serine <=> Pyruvate + Ammonia (R00221, EC 4.3.1.18). Catalysed by D-serine dehydratase: HALO3072.
  L-Serine => Phosphatidylserine. CDP-diacylglycerol + L-Serine <=> CMP + Phosphatidylserine (R01800, EC 2.7.8.8). Catalysed by CDP-diacylglycerol---serine O-phosphatidyltransferase: HALO0962.
  L-Serine => L-Tryptophan. L-Serine + Indoleglycerol phosphate <=> L-Tryptophan + D-Glyceraldehyde 3-phosphate + H2O (R02722, EC 4.2.1.20). Catalysed by tryptophan synthase alpha chain: HALO2203, HALO1565; tryptophan synthase beta chain: HALO2202, HALO1564.
  D-Glycerate <=> Hydroxypyruvate. D-Glycerate + NAD+ <=> Hydroxypyruvate + NADH + H+ (R01388, EC 1.1.1.29, 1.1.1.81). Catalysed by glycerate dehydrogenase: HALO2518; glyoxylate/hydroxypyruvate reductase: HALO1222, HALO0608.
  D-Glycerate <=> Hydroxypyruvate. D-Glycerate + NADP+ <=> Hydroxypyruvate + NADPH + H+ (R01392, EC 1.1.1.79, 1.1.1.81). Catalysed by glyoxylate/hydroxypyruvate reductase: HALO1222, HALO0608.
  D-Glycerate => 2-Phospho-D-glycerate. D-Glycerate + ATP <=> 2-Phospho-D-glycerate + ADP (R08572, EC 2.7.1.165). Catalysed by glycerate 2-kinase: HALO0999.
  2-Phospho-D-glycerate <=> 3-Phospho-D-glycerate (R01518, EC 5.4.2.11, 5.4.2.12). Catalysed by 2,3-bisphosphoglycerate-dependent phosphoglycerate mutase: HALO3128; 2,3-bisphosphoglycerate-independent phosphoglycerate mutase: HALO4497.

Modules complete in this genome:
  Serine biosynthesis, glycerate-3P => serine (M00020)
  Ectoine biosynthesis, aspartate => ectoine (M00033)
  Threonine biosynthesis, aspartate => homoserine => threonine (M00018)
  Betaine biosynthesis, choline => betaine (M00555)
  Glycine cleavage system (M00621)
  Betaine degradation, bacteria, betaine => pyruvate (M00975)
  Ectoine degradation, ectoine => aspartate (M00919)
